Organism: Stenotrophomonas koreensis. Proteins placed by automatic annotation (unreviewed entries).

Sub-pathway: AMP from ADP
Step 1 of 1: adenylate kinase (EC 2.7.4.3). Genes: adk (ABB25_11510, A0A0R0BMZ5)
  AMP + ATP = 2 ADP [RHEA:12973]

Sub-pathway: AMP from adenine
Step 1 of 1: adenine phosphoribosyltransferase (EC 2.4.2.7). Genes: apt (ABB25_07940, A0A0R0BLJ5)
  AMP + diphosphate = 5-phospho-alpha-D-ribose 1-diphosphate + adenine [RHEA:16609]

Pathway: AMP biosynthesis via salvage pathway (purine metabolism) in Stenotrophomonas koreensis.
